Organism: Utricularia gibba
Source: MapMan bin assignment (PLAZA 5.0)

Genes assigned to this bin (1):
- unitig_748.g7610

MapMan bin: Nucleotide metabolism > purines > GMP biosynthesis > IMP dehydrogenase (IMPDH)
Identifier: 6.1.2.2
Parent bin: Nucleotide metabolism > purines > GMP biosynthesis
